A KEGG organism pathway
Organism: Mesoterricola silvestris (Prokaryotes > Bacteria > Acidobacteriota > Mesoterricola)
The steps and any description are KEGG's general ones. This genome's genes are matched to them by orthology.
Only part of this genome's gene assignments is listed here.

Reactions:
L-Aspartate => 4-Phospho-L-aspartate. ATP + L-Aspartate <=> ADP + 4-Phospho-L-aspartate (R00480, EC 2.7.2.4). Catalysed by aspartate kinase: METEAL_02170, lysC (METEAL_08250); bifunctional aspartokinase / homoserine dehydrogenase 1: METEAL_34070.
Pyruvate + L-Aspartate 4-semialdehyde => (2S,4S)-4-Hydroxy-2,3,4,5-tetrahydrodipicolinate. L-Aspartate 4-semialdehyde + Pyruvate <=> (2S,4S)-4-Hydroxy-2,3,4,5-tetrahydrodipicolinate + H2O (R10147, EC 4.3.3.7). Catalysed by 4-hydroxy-tetrahydrodipicolinate synthase: dapA (METEAL_08230).
(2S,4S)-4-Hydroxy-2,3,4,5-tetrahydrodipicolinate => 2,3,4,5-Tetrahydrodipicolinate. 2,3,4,5-Tetrahydrodipicolinate + NAD+ + H2O <=> (2S,4S)-4-Hydroxy-2,3,4,5-tetrahydrodipicolinate + NADH + H+ (R04198, EC 1.17.1.8). Catalysed by 4-hydroxy-tetrahydrodipicolinate reductase: dapB (METEAL_08240).
(2S,4S)-4-Hydroxy-2,3,4,5-tetrahydrodipicolinate => 2,3,4,5-Tetrahydrodipicolinate. 2,3,4,5-Tetrahydrodipicolinate + NADP+ + H2O <=> (2S,4S)-4-Hydroxy-2,3,4,5-tetrahydrodipicolinate + NADPH + H+ (R04199, EC 1.17.1.8). Catalysed by 4-hydroxy-tetrahydrodipicolinate reductase: dapB.

Other genes on the map:
METEAL_08180: aspartate-semialdehyde dehydrogenase [K00133; EC 1.2.1.11]

Name of this pathway: Monobactam biosynthesis - Mesoterricola silvestris
KEGG pathway msil00261
Class: Metabolism > Biosynthesis of other secondary metabolites
